Organism: Homo sapiens

Components:
1. ZSCAN16 (Zinc finger and SCAN domain-containing protein 16, UniProt Q9H4T2)
2. ZSCAN32 (Zinc finger and SCAN domain-containing protein 32, UniProt Q9NX65)

hu.MAP: huMAP3_06896.1
Evidence: machine learning method evidence used in automatic assertion (ECO:0008004)

Complex: Predicted complex ZSCAN16-ZSCAN32
Complex Portal accession: CPX-19853